# Amino acid metabolism > degradation > branched-chain amino acid > valine > 3-hydroxyisobutyrate dehydrogenase

Organism: Erigeron canadensis
Source: MapMan bin assignment (PLAZA 5.0)

Genes assigned to this bin (1):
- ECA248G1201

Identifier: 4.2.7.6.1
Parent bin: Amino acid metabolism > degradation > branched-chain amino acid > valine
